Monobactam biosynthesis - Cellulosilyticum sp. WCF-2
KEGG pathway cew00261
Organism: Cellulosilyticum sp. WCF-2 (Prokaryotes > Bacteria > Clostridia > Cellulosilyticum)
The steps and any description are KEGG's general ones. This genome's genes are matched to them by orthology.
Class: Metabolism > Biosynthesis of other secondary metabolites

Monobactams are beta-lactam antibiotics containing a monocyclic beta-lactam nucleus, which is structurally different from penicillin and cephalosporin core structures with another fused ring. This diagram shows biosynthesis of nocardicin A, a naturally occurring monobactam, via the pentapeptide formed by condensation of L-4-hydroxyphenylglycine (L-pHPG), L-arginine and L-serine. Other naturally occurring monobactams are also shown but the biosynthetic pathway is not yet fully characterized. Sulfazecin and other 3-aminomonobactamic acid derivatives are derived from serine or threonine, and tabtoxinine-beta-lactam is a phytotoxin. Aztreonam, a synthetic monobactam originally isolated as SQ 26,180 from Chromobacterium violaceum, is the first clinically used monobactam.

Reactions:
L-Aspartate => 4-Phospho-L-aspartate. ATP + L-Aspartate <=> ADP + 4-Phospho-L-aspartate (R00480, EC 2.7.2.4). Catalysed by aspartate kinase: dapG (EKH84_12955), EKH84_10600.
Sulfate => Adenylyl sulfate. ATP + Sulfate <=> Diphosphate + Adenylyl sulfate (R00529, EC 2.7.7.4). Catalysed by sulfate adenylyltransferase subunit 1: EKH84_03180; sulfate adenylyltransferase subunit 2: EKH84_03175.
Pyruvate + L-Aspartate 4-semialdehyde => (2S,4S)-4-Hydroxy-2,3,4,5-tetrahydrodipicolinate. L-Aspartate 4-semialdehyde + Pyruvate <=> (2S,4S)-4-Hydroxy-2,3,4,5-tetrahydrodipicolinate + H2O (R10147, EC 4.3.3.7). Catalysed by 4-hydroxy-tetrahydrodipicolinate synthase: EKH84_15990, EKH84_17665.
(2S,4S)-4-Hydroxy-2,3,4,5-tetrahydrodipicolinate => 2,3,4,5-Tetrahydrodipicolinate. 2,3,4,5-Tetrahydrodipicolinate + NAD+ + H2O <=> (2S,4S)-4-Hydroxy-2,3,4,5-tetrahydrodipicolinate + NADH + H+ (R04198, EC 1.17.1.8). Catalysed by 4-hydroxy-tetrahydrodipicolinate reductase: EKH84_17670.
(2S,4S)-4-Hydroxy-2,3,4,5-tetrahydrodipicolinate => 2,3,4,5-Tetrahydrodipicolinate. 2,3,4,5-Tetrahydrodipicolinate + NADP+ + H2O <=> (2S,4S)-4-Hydroxy-2,3,4,5-tetrahydrodipicolinate + NADPH + H+ (R04199, EC 1.17.1.8). Catalysed by 4-hydroxy-tetrahydrodipicolinate reductase: EKH84_17670.

Other genes on the map:
asd (EKH84_06245): aspartate-semialdehyde dehydrogenase [K00133; EC 1.2.1.11]
asd (EKH84_02645): aspartate-semialdehyde dehydrogenase [K00133; EC 1.2.1.11]
